Adenosylcobalamin biosynthesis in Streptomyces luteogriseus

Class: Cofactor biosynthesis. Proteins placed by automatic annotation (unreviewed entries).

Sub-pathway: cob(II)yrinate a,c-diamide from precorrin-2 (aerobic route)
Step 9 of 10: hydrogenobyrinic acid a,c-diamide synthase (glutamine-hydrolyzing) (EC 6.3.5.9). Genes: cobB (BJ965_006005, A0A7W7DSF9)
  hydrogenobyrinate + 2 L-glutamine + 2 ATP + 2 H2O = hydrogenobyrinate a,c-diamide + 2 L-glutamate + 2 ADP + 2 phosphate + 2 H(+) [RHEA:12544]

Sub-pathway: adenosylcobalamin from cob(II)yrinate a,c-diamide
Step 2 of 7: corrinoid adenosyltransferase (EC 2.5.1.17). Genes: BJ965_002443 (A0A7W7GG73)
  2 cob(II)alamin + reduced [electron-transfer flavoprotein] + 2 ATP = 2 adenosylcob(III)alamin + 2 triphosphate + oxidized [electron-transfer flavoprotein] + 3 H(+) [RHEA:28671]
  2 cob(II)yrinate a,c diamide + reduced [electron-transfer flavoprotein] + 2 ATP = 2 adenosylcob(III)yrinate a,c-diamide + 2 triphosphate + oxidized [electron-transfer flavoprotein] + 3 H(+) [RHEA:11528]
Step 5 of 7: adenosylcobinamide-phosphate guanylyltransferase (EC 2.7.7.62); adenosylcobinamide kinase (EC 2.7.1.156). Genes: BJ965_005630 (A0A7W7DRQ1)
  adenosylcob(III)inamide phosphate + GTP + H(+) = adenosylcob(III)inamide-GDP + diphosphate [RHEA:22712]
  adenosylcob(III)inamide + ATP = adenosylcob(III)inamide phosphate + ADP + H(+) [RHEA:15769]
  adenosylcob(III)inamide + GTP = adenosylcob(III)inamide phosphate + GDP + H(+) [RHEA:15765]
Step 7 of 7: adenosylcobinamide-GDP ribazoletransferase (EC 2.7.8.26). Genes: cobS (BJ965_005625, A0A7W7GKK7)
  alpha-ribazole + adenosylcob(III)inamide-GDP = adenosylcob(III)alamin + GMP + H(+) [RHEA:16049]
  alpha-ribazole 5'-phosphate + adenosylcob(III)inamide-GDP = adenosylcob(III)alamin 5'-phosphate + GMP + H(+) [RHEA:23560]

Not placed at a step:
Other members. Genes: BJ965_000924 (A0A7W7DKN4), BJ965_006004 (A0A7W7DST8), cobD (BJ965_006010, A0A7W7DT36), BJ965_006323 (A0A7W7DTL9), cobQ (BJ965_006009, A0A7W7DVF4), BJ965_006001 (A0A7W7GK76), BJ965_006000 (A0A7W7GKV7), cbiN (BJ965_007141, A0A7W7GKZ7), BJ965_006002 (A0A7W7GLL3), cbiM (BJ965_007142, A0A7W7GLW6)
